Purine metabolism in Haemonchus contortus
Subsystem of Haecon_GEMv09 (haecon-GEM), a genome-scale metabolic model of Haemonchus contortus. It holds 105 reactions and 67 genes.

reaction | equation | compartment | EC | gene rule | PMID
MAR03998: ADP phosphohydrolase | ADP + H2O -> AMP + H+ + Pi | cytosol | 3.6.1.5, 3.6.1.6 | V3C99_002598 or V3C99_004584 or V3C99_014108 | -
MAR04000: ATP diphosphate-lyase (cyclizing | ATP -> cAMP + PPi | cytosol | 4.6.1.1, 4.6.1.2 | V3C99_000895 or V3C99_002110 or V3C99_002756 or V3C99_006084 or V3C99_006213 or V3C99_016525 or V3C99_019157 | -
MAR04014: adenosine 3',5'-phosphate 5'-nucleotidohydrolase | cAMP + H2O -> AMP + H+ | cytosol | 3.1.4.17 | V3C99_002404 or V3C99_003274 or V3C99_004043 or V3C99_006014 or V3C99_012290 or V3C99_013385 | -
MAR04002: ATP:AMP phosphotransferase | 2 ADP <-> AMP + ATP | cytosol | 2.7.4.3 | V3C99_002203 or V3C99_006326 or V3C99_012451 or V3C99_013668 or V3C99_013669 or V3C99_013678 or V3C99_018843 | -
MAR04004: ATP:AMP phosphotransferase | 2 ADP <-> AMP + ATP | mitochondria | 2.7.4.3 | V3C99_002203 or V3C99_006326 or V3C99_012451 or V3C99_013668 or V3C99_013669 or V3C99_013678 or V3C99_018843 | -
MAR04010: adenosine 5'-monophosphate phosphohydrolase | AMP + H2O -> adenosine + Pi | cytosol | 3.1.3.5 | V3C99_002548 or V3C99_005535 or V3C99_017395 | -
MAR04012: ATP:adenosine 5'-phosphotransferase | adenosine + ATP -> ADP + AMP + H+ | cytosol | 2.7.1.20, 2.7.1.74 | V3C99_010370 | -
MAR04481: Adenosine aminohydrolase | adenosine + H2O -> inosine + NH3 | cytosol | 3.5.4.4 | V3C99_009733 | -
MAR04574: inosine:phosphate alpha-D-ribosyltransferase | inosine + Pi <-> hypoxanthine + ribose-1-phosphate | cytosol | 2.4.2.1 | V3C99_008499 | -
MAR04418: IMP:diphosphate phospho-D-ribosyltransferase | hypoxanthine + PRPP -> IMP + PPi | cytosol | 2.4.2.8 | V3C99_006030 | -
MAR04038: IMP 1,2-hydrolase (decyclizing) | FAICAR <-> H2O + IMP | cytosol | 3.5.4.10 | V3C99_008957 | -
MAR04040: IMP:NAD+ oxidoreductase | H2O + IMP + NAD+ -> H+ + NADH + xanthosine-5-phosphate | cytosol | 1.1.1.205 | V3C99_009482 | -
MAR04046: Xanthosine-5'-phosphate:L-glutamine amido-ligase (AMP-forming) | ATP + glutamine + H2O + xanthosine-5-phosphate -> AMP + glutamate + GMP + 2 H+ + PPi | cytosol | 6.3.5.2 | V3C99_013359 | -
MAR04020: ATP:GMP phosphotransferase | ADP + GDP <-> ATP + GMP | cytosol | 2.7.4.8 | V3C99_006308 | -
MAR04419: inosine-5'-phosphate:NADP+ oxidoreductase (aminating) | GMP + H+ + NADPH -> IMP + NADP+ + NH3 | cytosol | 1.7.1.7 | V3C99_015782 | -
MAR04042: IMP:L-aspartate ligase (GDP-forming) | aspartate + GTP + IMP -> adenylosuccinate + GDP + 2 H+ + Pi | cytosol | 6.3.4.4 | V3C99_016005 | -
MAR04412: N6-(1,2-dicarboxyethyl)AMP AMP-lyase (fumarate-forming) | AMP + fumarate <-> adenylosuccinate | cytosol | 4.3.2.2 | V3C99_005682 | -
MAR04417: inosine 5'-monophosphate phosphohydrolase | H2O + IMP -> inosine + Pi | cytosol | 3.1.3.5 | V3C99_002548 or V3C99_005535 or V3C99_017395 | -
MAR08975: Insosine Kinase | ATP + inosine -> ADP + H+ + IMP | cytosol | - | - | -
MAR04449: guanosine 5'-monophosphate phosphohydrolase | GMP + H2O -> guanosine + Pi | cytosol | 3.1.3.5 | V3C99_002548 or V3C99_005535 or V3C99_017395 | -
MAR04651: guanosine:phosphate alpha-D-ribosyltransferase | guanosine + Pi <-> guanine + ribose-1-phosphate | cytosol | 2.4.2.15, 2.4.2.1 | V3C99_008499 | -
MAR04452: GMP:diphosphate 5-phospho-alpha-D-ribosyltransferase | guanine + PRPP -> GMP + PPi | cytosol | 2.4.2.8 | V3C99_006030 | -
MAR04518: Guanine aminohydrolase | guanine + H2O -> NH3 + xanthine | cytosol | 3.5.4.3 | V3C99_008033 | -
MAR04646: xanthine:NAD+ oxidoreductase | H2O + NAD+ + xanthine -> H+ + NADH + urate | cytosol | 1.17.1.4 | V3C99_007776 | -
MAR06602 | H2O2 + urate <-> alloxan + 2 H+ + urea | cytosol | 1.11.1.7 | V3C99_007942 or V3C99_015853 | -
MAR06605 | H2O + urate radical <-> hydroxide + urate | cytosol | - | - | -
MAR06606 | ascorbate + urate radical <-> monodehydroascorbate + urate | cytosol | - | - | -
MAR06607 | H2O + urate radical <-> hydroxyl radical + urate | cytosol | - | - | -
MAR06611: urate:oxygen oxidoreductase | H2O + O2 + urate <-> 5-hydroxyisourate + H2O2 | cytosol | 1.7.3.3 | - | -
MAR06610 | 5-hydroxyisourate + H2O -> allantoin + CO2 | cytosol | - | - | -
MAR06609: (S)-allantoin amidohydrolase | allantoin + H2O <-> allantoate + H+ | cytosol | 3.5.2.5 | - | -
MAR03167 | urate -> H+ + urate radical | cytosol | 2.5.1.18 | - | -
MAR04649: Xanthine:oxygen oxidoreductase | H2O + O2 + xanthine -> H2O2 + urate | cytosol | 1.17.3.2 | V3C99_007776 | -
MAR04663: xanthosine:orthophosphate ribosyltransferase | Pi + xanthosine <-> ribose-1-phosphate + xanthine | cytosol | 2.4.2.1 | V3C99_008499 | -
MAR04664: XMP:pyrophosphate phosphoribosyltransferase | PRPP + xanthine -> PPi + xanthosine-5-phosphate | cytosol | 2.4.2.22 | V3C99_006030 | -
MAR04453: Xanthosine-5'-phosphate:ammonia ligase (AMP-forming) | ATP + NH3 + xanthosine-5-phosphate -> AMP + GMP + H+ + PPi | cytosol | 6.3.4.1 | V3C99_013359 | -
MAR04705: xanthosine 5'-phosphate phosphohydrolase | H2O + xanthosine-5-phosphate -> Pi + xanthosine | cytosol | 3.1.3.5 | V3C99_002548 or V3C99_005535 or V3C99_017395 | -
MAR04603: Deoxyguanosine:orthophosphate ribosyltransferase | 2-deoxy-D-ribose-1-phosphate + guanine <-> deoxyguanosine + Pi | cytosol | 2.4.2.1, 2.4.2.4 | V3C99_008499 | -
MAR04519: hypoxanthine:NAD+ oxidoreductase | H2O + hypoxanthine + NAD+ -> H+ + NADH + xanthine | cytosol | 1.17.1.4 | V3C99_007776 | -
MAR04520: Hypoxanthine:oxygen oxidoreductase | H2O + hypoxanthine + O2 -> H2O2 + xanthine | cytosol | 1.17.3.2 | V3C99_007776 | -
MAR04709: Deoxyinosine:orthophosphate ribosyltransferase | 2-deoxy-D-ribose-1-phosphate + hypoxanthine <-> deoxyinosine + Pi | cytosol | 2.4.2.1, 2.4.2.4 | V3C99_008499 | -
MAR07754: Adenosine Kinase | adenosine + GTP -> AMP + GDP + H+ | cytosol | - | - | -
MAR07803: Adenosine Kinase | adenosine + dGTP -> AMP + dGDP + H+ | cytosol | - | - | -
MAR04573: dGTP:pyruvate 2-O-phosphotransferase | dGDP + H+ + PEP -> dGTP + pyruvate | cytosol | 2.7.1.40 | V3C99_004974 | -
MAR04570: ATP:dGDP phosphotransferase | ADP + dGTP <-> ATP + dGDP | cytosol | 2.7.4.6 | V3C99_006384 | -
MAR05353: ATP:dGMP phosphotransferase | ADP + dGDP <-> ATP + dGMP | cytosol | 2.7.4.8 | V3C99_006308 | -
MAR04602: 2'-deoxyguanosine 5'-monophosphate phosphohydrolase | dGMP + H2O -> deoxyguanosine + Pi | cytosol | 3.1.3.5 | V3C99_002548 or V3C99_005535 or V3C99_017395 | -
MAR04081: adenosine 5'-monophosphate phosphohydrolase | AMP + H2O -> adenosine + Pi | extracellular | 3.1.3.5 | V3C99_002548 or V3C99_005535 or V3C99_017395 | -
MAR04482: Adenosine aminohydrolase | adenosine + H2O -> inosine + NH3 | extracellular | 3.5.4.4 | V3C99_009733 | -
MAR04082: adenosine 5'-monophosphate phosphohydrolase | AMP + H2O -> adenosine + Pi | mitochondria | 3.1.3.5 | V3C99_002548 or V3C99_005535 or V3C99_017395 | -
MAR04022: GTP diphosphate-lyase (cyclizing | GTP -> cGMP + PPi | cytosol | 4.6.1.1, 4.6.1.2 | V3C99_000895 or V3C99_002110 or V3C99_002756 or V3C99_006084 or V3C99_006213 or V3C99_016525 or V3C99_019157 | -
MAR04048: Guanosine 3',5'-cyclic phosphate 5'-nucleotidohydrolase | cGMP + H2O -> GMP + H+ | cytosol | 3.1.4.17, 3.1.4.35 | V3C99_002404 or V3C99_003274 or V3C99_004043 or V3C99_006014 or V3C99_012290 or V3C99_013385 | -
MAR04080: AMP aminohydrolase | AMP + H2O -> IMP + NH3 | cytosol | 3.5.4.17, 3.5.4.6 | V3C99_014882 | -
MAR04085: AMP:diphosphate phospho-D-ribosyltransferase | adenine + PRPP -> AMP + PPi | cytosol | 2.4.2.7 | V3C99_005082 | -
MAR04086: AMP:diphosphate phospho-D-ribosyltransferase | adenine + PRPP -> AMP + PPi | extracellular | 2.4.2.7 | V3C99_005082 | -
MAR04134: GDP phosphohydrolase | GDP + H2O -> GMP + H+ + Pi | extracellular | 3.6.1.5, 3.6.1.6, 3.6.1.42 | V3C99_002598 or V3C99_004584 or V3C99_014108 | -
MAR04450: guanosine 5'-monophosphate phosphohydrolase | GMP + H2O -> guanosine + Pi | extracellular | 3.1.3.5 | V3C99_002548 or V3C99_005535 or V3C99_017395 | -
MAR04135: ATP:GMP phosphotransferase | ADP + GDP <-> ATP + GMP | mitochondria | 2.7.4.8 | V3C99_006308 | -
MAR04451: ATP:guanosine 5'-phosphotransferase | ADP + GMP + H+ -> ATP + guanosine | mitochondria | 2.7.1.73 | - | -
MAR04168: GTP diphosphohydrolase (diphosphate-forming) | GTP + H2O -> GMP + H+ + PPi | cytosol | 3.6.1.19, 3.6.1.8 | V3C99_002302 | -
MAR04171: GTP:pyruvate 2-O-phosphotransferase | GDP + H+ + PEP -> GTP + pyruvate | cytosol | 2.7.1.40 | V3C99_004974 | -
MAR04406: 5-phosphoribosylamine:diphosphate phospho-alpha-D-ribosyltransferase (glutamate-amidating) | glutamine + H2O + PRPP -> 5-phosphoribosylamine + glutamate + PPi | cytosol | 2.4.2.14 | V3C99_001939 | -
MAR04799: 5-Phospho-D-ribosylamine:glycine ligase (ADP-forming) | 5-phosphoribosylamine + ATP + glycine -> ADP + GAR + H+ + Pi | cytosol | 6.3.4.13 | V3C99_008702 | -
MAR04486: ITP:D-glucose 6-phosphotransferase | glucose + ITP -> glucose-6-phosphate + H+ + IDP | cytosol | 2.7.1.1 | V3C99_005245 | -
MAR04291: ATP:IDP phosphotransferase | ADP + ITP <-> ATP + IDP | cytosol | 2.7.4.6 | V3C99_006384 | -
MAR04488: ITP:D-fructose 6-phosphotransferase | fructose + ITP -> fructose-6-phosphate + H+ + IDP | cytosol | 2.7.1.1 | V3C99_005245 | -
MAR04492: ITP:D-mannose 6-phosphotransferase | ITP + mannose -> H+ + IDP + mannose-6-phosphate | cytosol | 2.7.1.1 | V3C99_005245 | -
MAR04495: ITP:D-glucosamine 6-phosphotransferase | glucosamine + ITP -> glucosamine-6-phosphate + H+ + IDP | cytosol | 2.7.1.1 | V3C99_005245 | -
MAR04611: 2'-deoxyadenosine 5'-triphosphate:oxydized-thioredoxin 2'-oxidoreductase | ATP + thioredoxin -> dATP + H2O + oxidized thioredoxin | cytosol | 1.17.4.1 | (V3C99_000041 and V3C99_001910 and V3C99_014447) or (V3C99_000041 and V3C99_001910) | -
MAR04487: dATP:D-glucose 6-phosphotransferase | dATP + glucose -> dADP + glucose-6-phosphate + H+ | cytosol | 2.7.1.1 | V3C99_005245 | -
MAR04421: dATP:pyruvate 2-O-phosphotransferase | dADP + H+ + PEP -> dATP + pyruvate | cytosol | 2.7.1.40 | V3C99_004974 | -
MAR04489: dATP:D-fructose 6-phosphotransferase | dATP + fructose -> dADP + fructose-6-phosphate + H+ | cytosol | 2.7.1.1 | V3C99_005245 | -
MAR04480: ATP:dAMP phosphotransferase | ADP + dADP <-> ATP + dAMP | cytosol | 2.7.4.11, 2.7.4.3 | V3C99_006326 or V3C99_007326 or V3C99_007870 or V3C99_011767 or V3C99_012451 or V3C99_013637 or V3C99_013668 or V3C99_013669 or V3C99_013678 or V3C99_018843 | -
MAR04632: 2'-deoxyadenosine 5'-monophosphate phosphohydrolase | dAMP + H2O -> deoxyadenosine + Pi | cytosol | 3.1.3.5 | V3C99_002548 or V3C99_005535 or V3C99_017395 | -
MAR04694: deoxyadenosine aminohydrolase | deoxyadenosine + H2O -> deoxyinosine + NH3 | cytosol | 3.5.4.4 | V3C99_009733 | -
MAR04695: Deoxyadenosine:orthophosphate ribosyltransferase | 2-deoxy-D-ribose-1-phosphate + adenine <-> deoxyadenosine + Pi | cytosol | 2.4.2.1, 2.4.2.4 | V3C99_008499 | -
MAR04044: ATP:dADP phosphotransferase | ADP + dATP <-> ATP + dADP | cytosol | 2.7.4.6 | V3C99_006384 | -
MAR04493: dATP:D-mannose 6-phosphotransferase | dATP + mannose -> dADP + H+ + mannose-6-phosphate | cytosol | 2.7.1.1 | V3C99_005245 | -
MAR04496: dATP:D-glucosamine 6-phosphotransferase | dATP + glucosamine -> dADP + glucosamine-6-phosphate + H+ | cytosol | 2.7.1.1 | V3C99_005245 | -
MAR04612: 2'-deoxyadenosine 5'-diphosphate:oxidized-thioredoxin 2'-oxidoreductase | ADP + thioredoxin -> dADP + H2O + oxidized thioredoxin | cytosol | 1.17.4.1 | (V3C99_000041 and V3C99_001910 and V3C99_014447) or (V3C99_000041 and V3C99_001910) | -
MAR04614: 2'-deoxyguanosine 5'-triphosphate:oxydized-thioredoxin 2'-oxidoreductase | GTP + thioredoxin -> dGTP + H2O + oxidized thioredoxin | cytosol | 1.17.4.1 | (V3C99_000041 and V3C99_001910 and V3C99_014447) or (V3C99_000041 and V3C99_001910) | -
MAR04615: 2'-deoxyguanosine 5'-diphosphate:oxidized-thioredoxin 2'-oxidoreductase | GDP + thioredoxin -> dGDP + H2O + oxidized thioredoxin | cytosol | 1.17.4.1 | (V3C99_000041 and V3C99_001910 and V3C99_014447) or (V3C99_000041 and V3C99_001910) | -
MAR04617: 2'-deoxyuridine 5'-triphosphate:oxydized-thioredoxin 2'-oxidoreductase | CTP + thioredoxin -> dCTP + H2O + oxidized thioredoxin | cytosol | 1.17.4.1 | (V3C99_000041 and V3C99_001910 and V3C99_014447) or (V3C99_000041 and V3C99_001910) | -
MAR04618: 2'-deoxyuridine 5'-triphosphate:oxydized-thioredoxin 2'-oxidoreductase | thioredoxin + UTP -> dUTP + H2O + oxidized thioredoxin | cytosol | 1.17.4.1 | (V3C99_000041 and V3C99_001910 and V3C99_014447) or (V3C99_000041 and V3C99_001910) | -
MAR04619: 2'-deoxycytidine diphosphate:oxidized-thioredoxin 2'-oxidoreductase | CDP + thioredoxin -> dCDP + H2O + oxidized thioredoxin | cytosol | 1.17.4.1 | (V3C99_000041 and V3C99_001910 and V3C99_014447) or (V3C99_000041 and V3C99_001910) | -
MAR04621: 2'-deoxyuridine 5'-diphosphate:oxidized-thioredoxin 2'-oxidoreductase | thioredoxin + UDP -> dUDP + H2O + oxidized thioredoxin | cytosol | 1.17.4.1 | (V3C99_000041 and V3C99_001910 and V3C99_014447) or (V3C99_000041 and V3C99_001910) | -
MAR04804: 1-(5-phospho-D-ribosyl)-5-amino-4-imidazolecarboxylate carboxy-lyase | 5-phosphoribosyl-4-carboxy-5-aminoimidazole + H+ <-> AIR + CO2 | cytosol | 4.1.1.21 | V3C99_011381 | -
MAR04808: 5'-Phosphoribosylformylglycinamide:L-glutamine amido-ligase (ADP-forming) | ATP + glutamine + H2O + N-formyl-GAR -> 5-phosphoribosylformylglycinamidine + ADP + glutamate + H+ + Pi | cytosol | 6.3.5.3 | V3C99_000006 | -
MAR04802: 2-(Formamido)-N1-(5-phosphoribosyl)acetamidine cyclo-ligase (ADP-forming) | 5-phosphoribosylformylglycinamidine + ATP -> ADP + AIR + 2 H+ + Pi | cytosol | 6.3.3.1 | V3C99_008702 | -
MAR04810: 1-(5-Phosphoribosyl)-5-amino-4-carboxyimidazole:L-aspartate ligase (ADP-forming) | 5-phosphoribosyl-4-carboxy-5-aminoimidazole + aspartate + ATP -> ADP + H+ + Pi + SAICAR | cytosol | 6.3.2.6 | V3C99_011381 | -
MAR04812: 1-(5'-Phosphoribosyl)-5-amino-4-(N-succinocarboxamide)-imidazole AMP-lyase | AICAR + fumarate <-> SAICAR | cytosol | 4.3.2.2 | V3C99_005682 | -
MAR04814: 10-Formyltetrahydrofolate:5'-phosphoribosyl-5-amino-4-imidazolecarboxamide formyltransferase | 10-formyl-THF + AICAR <-> FAICAR + THF | cytosol | 2.1.2.3 | V3C99_008957 | -
MAR05301: GTP:uridine 5'-phosphotransferase | GTP + uridine -> GDP + H+ + UMP | cytosol | 2.7.1.48 | V3C99_009409 or V3C99_015901 or V3C99_015902 | -
MAR06603 | H2O2 + urate <-> alloxan + 2 H+ + urea | extracellular | 1.11.1.7 | V3C99_007942 or V3C99_015853 | -
MAR07144: ADP-ribose ribophosphohydrolase | ADP-ribose + H2O -> AMP + 2 H+ + ribose-5-phosphate | cytosol | 3.6.1.13, 3.6.1.53 | V3C99_011356 or V3C99_017371 | -
MAR08755: Hypoxanthine:oxygen oxidoreductase | FAD + H2O + hypoxanthine -> FADH2 + xanthine | peroxisome | 1.17.3.2 | V3C99_007776 | -
MAR04648: xanthine:NAD+ oxidoreductase | H2O + NAD+ + xanthine -> H+ + NADH + urate | peroxisome | 1.17.1.4 | V3C99_007776 | -
MAR04650: Xanthine:oxygen oxidoreductase | FAD + H2O + xanthine -> FADH2 + urate | peroxisome | 1.17.3.2 | V3C99_007776 | -
MAR09797: Adenine aminohydrolase | adenine + H2O -> hypoxanthine + NH3 | cytosol | - | - | -
MAR04016: ATP:GDP phosphotransferase | ADP + GTP <-> ATP + GDP | cytosol | 2.7.4.6 | V3C99_006384 | -
MAR04018: ATP:GDP phosphotransferase | ADP + GTP <-> ATP + GDP | mitochondria | 2.7.4.6 | V3C99_006384 | -
MAR04420: ATP:dADP phosphotransferase | ADP + dATP -> ATP + dADP | mitochondria | 2.7.4.6 | V3C99_006384 | -
MAR04572: ATP:dGDP phosphotransferase | ADP + dGTP -> ATP + dGDP | mitochondria | 2.7.4.6 | V3C99_006384 | -
MAR00046: 3'-Nucleotidase (AMP), Lysosomal | H2O + 3-Adenosine Monophosphate -> adenosine + Pi | lysosome | 3.1.3.2 | V3C99_002548 or V3C99_005848 or V3C99_006985 or V3C99_008269 or V3C99_011679 | -
MAR03263: Peroxidase | H2O2 + urate <-> 2 H+ + urea + alloxan | nucleus | 1.11.1.7 | V3C99_015853 | -